# Protein homeostasis > ubiquitin-proteasome system > ubiquitin-fold protein conjugation > Cullin-based ubiquitylation complexes > CUL4-DDB1 E3 ubiquitin ligase complexes > core adapter component DDB1

Organism: Musa acuminata
Source: MapMan bin assignment (PLAZA 5.0)

Genes assigned to this bin (1):
- Ma08_g07000

Identifier: 19.2.2.8.3.2
Parent bin: Protein homeostasis > ubiquitin-proteasome system > ubiquitin-fold protein conjugation > Cullin-based ubiquitylation complexes > CUL4-DDB1 E3 ubiquitin ligase complexes
